Pathway: Acarbose and validamycin biosynthesis - Xanthomonas theicola
KEGG pathway xth00525
Organism: Xanthomonas theicola (Prokaryotes > Bacteria > other Gammaproteobacteria > Xanthomonas)
Derived from the reference map by orthology, which does not show that the pathway is active here.
Only part of this genome's gene assignments is listed here.
Class: Metabolism > Biosynthesis of other secondary metabolites

Reactions:
* D-Glucose 1-phosphate => dTDP-glucose. dTTP + D-Glucose 1-phosphate <=> Diphosphate + dTDP-glucose (R02328, EC 2.7.7.24). Catalysed by glucose-1-phosphate thymidylyltransferase: rfbA (G4Q83_09050).
* dTDP-glucose => dTDP-4-oxo-6-deoxy-D-glucose. dTDP-glucose <=> dTDP-4-oxo-6-deoxy-D-glucose + H2O (R06513, EC 4.2.1.46). Catalysed by dTDP-glucose 4,6-dehydratase: rfbB (G4Q83_09055).
